Folate transport and metabolism - Leucobacter sp. HNU
KEGG pathway leuc04981
Organism: Leucobacter sp. HNU (Prokaryotes > Bacteria > Actinomycetota > Leucobacter)
The steps and any description are KEGG's general ones. This genome's genes are matched to them by orthology.
Only part of this genome's gene assignments is listed here.
Class: Organismal Systems > Digestive system

Genes:
  AB3K78_08090: thymidylate synthase [K00560; EC 2.1.1.45]
  glyA (AB3K78_00980): glycine hydroxymethyltransferase [K00600; EC 2.1.2.1]
